# Apoptosis - multiple species - Myotis davidii (David's myotis)
KEGG pathway myd04215
Organism: Myotis davidii (David's myotis) (Eukaryotes > Animals > Mammals > Chiroptera)
The steps and any description are KEGG's general ones. This genome's genes are matched to them by orthology.
Class: Cellular Processes > Cell growth and death

Interactions and regulation (reference wiring, genes placed by orthology)
  TNFRSF1A activates FADD.
  FADD activates CASP8.
  CASP8 activates CASP7.
  BID group (BID, BCL2L11, PMAIP1, BBC3) inhibits BCL2/BCL2L1.
  BCL2/BCL2L1 inhibits BAX and BAK1.
  DIABLO inhibits BIRC2 group (BIRC2, BIRC3, XIAP, BIRC5, 102765549 [BIRC5]).
  BIRC2 group inhibits CASP9, CASP7 and CASP3.
  CASP9 activates CASP7 and CASP3.
  HTRA2 inhibits BIRC2 group.
  SEPTIN4 inhibits BIRC2 group.
  102752458 [CYC] group (102752458 [CYC], 102759877 [CYC], 102771029 [CYC], 102774832 [CYC]) activates APAF1.
  APAF1 activates CASP9.
  MAPK8/MAPK9/102775351 [JNK] indirectly activates APAF1.
  NGFR activates FADD.
  BCL2L1 inhibits BAK1.

Genes
  APAF1 (102773861): apoptotic peptidase activating factor 1 [K02084]
  BAX (102761803): BCL2 associated X, apoptosis regulator [K02159]
  BCL2 (102769473): BCL2, apoptosis regulator [K02161]
  CASP3 (102760961): caspase 3 [K02187; EC 3.4.22.56]
  FADD (102756704): Fas associated via death domain [K02373]
  BOK (102762535): Bcl-2-related ovarian killer protein [K02561]
  NGFR (102774816): nerve growth factor receptor [K02583]
  TNFRSF1A (102768884): TNF receptor superfamily member 1A [K03158]
  CASP7 (102768516): caspase 7 [K04397; EC 3.4.22.60]
  CASP8 (102761550): caspase 8 [K04398; EC 3.4.22.61]
  CASP9 (102759481): caspase 9 [K04399; EC 3.4.22.62]
  MAPK8 (102764416): mitogen-activated protein kinase 8 [K04440; EC 2.7.11.24]
  MAPK9 (102772062): mitogen-activated protein kinase 9 [K04440; EC 2.7.11.24]
  102775351: mitogen-activated protein kinase 10 [K04440; EC 2.7.11.24]
  BCL2L1 (102753986): BCL2 like 1 [K04570]
  XIAP (102755332): X-linked inhibitor of apoptosis [K04725; EC 2.3.2.27]
  BID (102751916): BH3 interacting domain death agonist [K04726]
  102756370: beclin-2-like [K08334]
  BECN1 (102757009): beclin 1 [K08334]
  102767074: beclin-2-like [K08334]
  102771698: beclin-2-like [K08334]
  HTRA2 (102772576): HtrA serine peptidase 2 [K08669; EC 3.4.21.108]
  102765549: baculoviral IAP repeat-containing protein 5 [K08731]
  BIRC5 (102766681): baculoviral IAP repeat-containing protein 5 [K08731]
  102752458: cytochrome c [K08738]
  102759877: cytochrome c [K08738]
  102771029: cytochrome c [K08738]
  102774832: cytochrome c [K08738]
  PMAIP1 (102767454): phorbol-12-myristate-13-acetate-induced protein 1 [K10131]
  BBC3 (102753249): Bcl-2-binding component 3 [K10132]
  DIABLO (102773926): diablo IAP-binding mitochondrial protein [K10522]
  BIRC6 (102754641): baculoviral IAP repeat containing 6 [K10586; EC 2.3.2.23]
  BAK1 (102764949): BCL2 antagonist/killer 1 [K14021]
  BIRC2 (102771967): baculoviral IAP repeat containing 2 [K16060]
  BIRC3 (102772449): baculoviral IAP repeat containing 3 [K16060]
  BCL2L11 (102755481): Bcl-2-like protein 11 [K16341]
  SEPTIN4 (102772257): septin 4 [K16943]
